L-arginine biosynthesis in Denitrobaculum tricleocarpae

Class: Amino-acid biosynthesis. Proteins placed by automatic annotation (unreviewed entries).

Sub-pathway: N(2)-acetyl-L-ornithine from L-glutamate
Step 1 of 4: amino-acid N-acetyltransferase (EC 2.3.1.1); glutamate N-acetyltransferase (EC 2.3.1.35). Genes: argJ (FKG95_24780, A0A545T7R9)
  L-glutamate + acetyl-CoA = N-acetyl-L-glutamate + CoA + H(+) [RHEA:24292]
  N(2)-acetyl-L-ornithine + L-glutamate = N-acetyl-L-glutamate + L-ornithine [RHEA:15349]
Step 2 of 4: acetylglutamate kinase (EC 2.7.2.8). Genes: argB (FKG95_01365, A0A545U1B3)
  N-acetyl-L-glutamate + ATP = N-acetyl-L-glutamyl 5-phosphate + ADP [RHEA:14629]
Step 3 of 4: N-acetyl-gamma-glutamyl-phosphate reductase (EC 1.2.1.38). Genes: argC (FKG95_10275, A0A545TTK4), argC (FKG95_00455, A0A545U0V2)
  N-acetyl-L-glutamate 5-semialdehyde + phosphate + NADP(+) = N-acetyl-L-glutamyl 5-phosphate + NADPH + H(+) [RHEA:21588]
Step 4 of 4: acetylornithine transaminase (EC 2.6.1.11). Genes: argD (FKG95_25345, A0A545T7Y3)
  N(2)-acetyl-L-ornithine + 2-oxoglutarate = N-acetyl-L-glutamate 5-semialdehyde + L-glutamate [RHEA:18049]

Sub-pathway: carbamoyl phosphate from bicarbonate
Step 1 of 1: carbamoyl-phosphate synthase (glutamine-hydrolyzing) (EC 6.3.5.5). Genes: carA (FKG95_28140, A0A545SZ85)
  hydrogencarbonate + L-glutamine + 2 ATP + H2O = carbamoyl phosphate + L-glutamate + 2 ADP + phosphate + 2 H(+) [RHEA:18633]
  L-glutamine + H2O = L-glutamate + NH4(+) [RHEA:15889]
Step 1 of 1: carbamoyl-phosphate synthase (glutamine-hydrolyzing) (EC 6.3.5.5); carbamoyl-phosphate synthase (ammonia) (EC 6.3.4.16). Genes: carB (FKG95_28145, A0A545SZ51)
  hydrogencarbonate + L-glutamine + 2 ATP + H2O = carbamoyl phosphate + L-glutamate + 2 ADP + phosphate + 2 H(+) [RHEA:18633]
  hydrogencarbonate + NH4(+) + 2 ATP = carbamoyl phosphate + 2 ADP + phosphate + 2 H(+) [RHEA:18029]

Sub-pathway: L-arginine from L-ornithine and carbamoyl phosphate
Step 2 of 3: argininosuccinate synthase (EC 6.3.4.5). Genes: argG (FKG95_13245, A0A545TR33)
  L-citrulline + L-aspartate + ATP = 2-(N(omega)-L-arginino)succinate + AMP + diphosphate + H(+) [RHEA:10932]
Step 3 of 3: argininosuccinate lyase (EC 4.3.2.1). Genes: argH (FKG95_02060, A0A545U395)
  2-(N(omega)-L-arginino)succinate = fumarate + L-arginine [RHEA:24020]
